Organism: Mucilaginibacter terrigena. Proteins placed by automatic annotation (unreviewed entries).

Sub-pathway: sirohydrochlorin from precorrin-2
Step 1 of 1: precorrin-2 dehydrogenase (EC 1.3.1.76). Genes: EWM62_01120 (A0A4Q5LRF4)
  precorrin-2 + NAD(+) = sirohydrochlorin + NADH + 2 H(+) [RHEA:15613]

Pathway: siroheme biosynthesis (porphyrin-containing compound metabolism) in Mucilaginibacter terrigena.
